A KEGG organism pathway
Organism: Clavibacter capsici (Prokaryotes > Bacteria > Actinomycetota > Clavibacter)
Projected from a reference pathway through KEGG orthologs, so not all of it need apply to this organism.

Reactions:
* UDP-glucose => UDP-glucuronate. UDP-glucose + H2O + 2 NAD+ <=> UDP-glucuronate + 2 NADH + 2 H+ (R00286, EC 1.1.1.22). Catalysed by UDPglucose 6-dehydrogenase: AES38_06765.
* Ascorbate => L-Ascorbate 6-phosphate. Protein N(pi)-phospho-L-histidine + Ascorbate <=> Protein histidine + L-Ascorbate 6-phosphate (R07671, EC 2.7.1.194). Catalysed by ascorbate PTS system EIIA or EIIAB component: AES38_04455; ascorbate PTS system EIIB component: AES38_04460.
* L-Ribulose 5-phosphate <=> D-Xylulose 5-phosphate (R05850, EC 5.1.3.4). Catalysed by L-ribulose-5-phosphate 4-epimerase: AES38_03935.
* D-Galacturonate => D-Galactaro-1,5-lactone. D-Galacturonate + NAD+ <=> D-Galactaro-1,5-lactone + NADH + H+ (R10841, EC 1.1.1.203). Catalysed by uronate dehydrogenase: AES38_01440.

This pathway is Ascorbate and aldarate metabolism - Clavibacter capsici.
KEGG pathway ccap00053
Class: Metabolism > Carbohydrate metabolism
